A KEGG organism pathway
Organism: Chloroherpeton thalassium (Prokaryotes > Bacteria > Chlorobiota > Chloroherpeton)
Derived from the reference map by orthology, which does not show that the pathway is active here.

## Reactions
* Succinate semialdehyde => Succinate. Succinate semialdehyde + NAD+ + H2O <=> Succinate + NADH + H+ (R00713, EC 1.2.1.16). Catalysed by succinate-semialdehyde dehydrogenase / glutarate-semialdehyde dehydrogenase: Ctha_2316.
* Succinate semialdehyde => Succinate. Succinate semialdehyde + NADP+ + H2O <=> Succinate + NADPH + H+ (R00714, EC 1.2.1.16, 1.2.1.79). Catalysed by succinate-semialdehyde dehydrogenase / glutarate-semialdehyde dehydrogenase: Ctha_2316.
* L-Glutamate <=> Ammonia + 2-Oxoglutarate. L-Glutamate + NAD+ + H2O <=> 2-Oxoglutarate + Ammonia + NADH + H+ (R00243, EC 1.4.1.3). Catalysed by glutamate dehydrogenase (NAD(P)+): Ctha_0350.
* L-Glutamate <=> Ammonia + 2-Oxoglutarate. L-Glutamate + NADP+ + H2O <=> 2-Oxoglutarate + Ammonia + NADPH + H+ (R00248, EC 1.4.1.13, 1.4.1.3). Catalysed by glutamate dehydrogenase (NAD(P)+): Ctha_0350; glutamate synthase (NADPH) large chain: Ctha_2166; glutamate synthase (NADPH) small chain: Ctha_2167, Ctha_1864.
* L-Glutamine + 2-Oxoglutarate => L-Glutamate. 2 L-Glutamate + NADP+ <=> L-Glutamine + 2-Oxoglutarate + NADPH + H+ (R00114, EC 1.4.1.13). Catalysed by glutamate synthase (NADPH) large chain: Ctha_2166; glutamate synthase (NADPH) small chain: Ctha_2167, Ctha_1864.
* L-Glutamate => L-Glutamine. ATP + L-Glutamate + Ammonia <=> ADP + Orthophosphate + L-Glutamine (R00253, EC 6.3.1.2). Catalysed by glutamine synthetase: Ctha_0042.
* L-Glutamine => Ammonia + L-Glutamate. L-Glutamine + H2O <=> L-Glutamate + Ammonia (R00256, EC 3.5.1.2, 6.3.5.5). Catalysed by carbamoyl-phosphate synthase large subunit: Ctha_1402, Ctha_1498, Ctha_1895; carbamoyl-phosphate synthase small subunit: Ctha_1144; phosphoribosylformylglycinamidine synthase subunit PurQ / glutaminase: Ctha_0210.
* L-Glutamine => Carbamoyl phosphate. 2 ATP + L-Glutamine + HCO3- + H2O <=> 2 ADP + Orthophosphate + L-Glutamate + Carbamoyl phosphate (R00575, EC 6.3.5.5). Catalysed by carbamoyl-phosphate synthase large subunit: Ctha_1402, Ctha_1498, Ctha_1895; carbamoyl-phosphate synthase small subunit: Ctha_1144.
* L-Glutamine => D-Glucosamine 6-phosphate. L-Glutamine + D-Fructose 6-phosphate <=> L-Glutamate + D-Glucosamine 6-phosphate (R00768, EC 2.6.1.16). Catalysed by glutamine---fructose-6-phosphate transaminase (isomerizing): Ctha_0544.
* L-Glutamine => 5-Phosphoribosylamine. 5-Phosphoribosylamine + Diphosphate + L-Glutamate <=> L-Glutamine + 5-Phospho-alpha-D-ribose 1-diphosphate + H2O (R01072, EC 2.4.2.14). Catalysed by amidophosphoribosyltransferase: Ctha_0756.
* L-Alanine <=> Pyruvate. L-Alanine + 2-Oxoglutarate <=> Pyruvate + L-Glutamate (R00258, EC 2.6.1.2). Catalysed by alanine-synthesizing transaminase: Ctha_0661.
* Pyruvate => L-Alanine. L-Alanine + NAD+ + H2O <=> Pyruvate + Ammonia + NADH + H+ (R00396, EC 1.4.1.1). Catalysed by alanine dehydrogenase: Ctha_1693, Ctha_1261.
* L-Aspartate <=> Oxaloacetate. L-Aspartate + 2-Oxoglutarate <=> Oxaloacetate + L-Glutamate (R00355, EC 2.6.1.1). Catalysed by aspartate aminotransferase: Ctha_1198.
* L-Aspartate => Oxaloacetate. L-Aspartate + H2O + Oxygen <=> Oxaloacetate + Ammonia + Hydrogen peroxide (R00357, EC 1.4.3.16). Catalysed by L-aspartate oxidase: Ctha_0213.
* L-Asparagine => L-Aspartate. L-Asparagine + H2O <=> L-Aspartate + Ammonia (R00485, EC 3.5.1.1). Catalysed by L-asparaginase: Ctha_0249.
* L-Aspartate <=> L-Asparagine. ATP + L-Aspartate + L-Glutamine + H2O <=> AMP + Diphosphate + L-Asparagine + L-Glutamate (R00578, EC 6.3.5.4). Catalysed by asparagine synthase (glutamine-hydrolysing): Ctha_0361, Ctha_2582, Ctha_2023.
* L-Aspartate => N6-(1,2-Dicarboxyethyl)-AMP. GTP + IMP + L-Aspartate <=> GDP + Orthophosphate + N6-(1,2-Dicarboxyethyl)-AMP (R01135, EC 6.3.4.4). Catalysed by adenylosuccinate synthase: Ctha_1520.
* N6-(1,2-Dicarboxyethyl)-AMP => Fumarate. N6-(1,2-Dicarboxyethyl)-AMP <=> Fumarate + AMP (R01083, EC 4.3.2.2). Catalysed by adenylosuccinate lyase: Ctha_1546.
* L-Aspartate => N-Carbamoyl-L-aspartate. Carbamoyl phosphate + L-Aspartate <=> Orthophosphate + N-Carbamoyl-L-aspartate (R01397, EC 2.1.3.2). Catalysed by aspartate carbamoyltransferase catalytic subunit: Ctha_2176.
* L-Aspartate => N-(L-Arginino)succinate. ATP + L-Citrulline + L-Aspartate <=> AMP + Diphosphate + N-(L-Arginino)succinate (R01954, EC 6.3.4.5). Catalysed by argininosuccinate synthase: Ctha_2282.
* N-(L-Arginino)succinate => Fumarate. N-(L-Arginino)succinate <=> Fumarate + L-Arginine (R01086, EC 4.3.2.1). Catalysed by argininosuccinate lyase: Ctha_2452.

## Compounds on the reference map, across all species
Ammonia; Pyruvate; L-Glutamate; 2-Oxoglutarate; Oxaloacetate; L-Alanine; Succinate; L-Aspartate; L-Glutamine; Fumarate; L-Asparagine; Citrate; Carbamoyl phosphate; Succinate semialdehyde; 4-Aminobutanoate; D-Glucosamine 6-phosphate; D-Aspartate; N-Carbamoyl-L-aspartate; 2-Oxoglutaramate; N-Acetyl-L-aspartate; 2-Oxosuccinamate; 5-Phosphoribosylamine; N-(L-Arginino)succinate; N6-(1,2-Dicarboxyethyl)-AMP; (S)-1-Pyrroline-5-carboxylate; N-Acetylaspartylglutamate; beta-Citryl-L-glutamate; N-Acetylaspartylglutamylglutamate

This pathway is Alanine, aspartate and glutamate metabolism - Chloroherpeton thalassium.
KEGG pathway cts00250
Class: Metabolism > Amino acid metabolism

## Related pathways
* Glycolysis / Gluconeogenesis; Citrate cycle (TCA cycle); Arginine biosynthesis; Purine metabolism; Pyrimidine metabolism; Glycine, serine and threonine metabolism; Monobactam biosynthesis; Lysine biosynthesis; Arginine and proline metabolism; Histidine metabolism; beta-Alanine metabolism; Cyanoamino acid metabolism; D-Amino acid metabolism; Glutathione metabolism; Amino sugar and nucleotide sugar metabolism; Pyruvate metabolism; Glyoxylate and dicarboxylate metabolism; Butanoate metabolism; C5-Branched dibasic acid metabolism; Nicotinate and nicotinamide metabolism; Pantothenate and CoA biosynthesis; Porphyrin metabolism; Nitrogen metabolism
